A KEGG organism pathway
Organism: Desulfofarcimen acetoxidans (Prokaryotes > Bacteria > Clostridia > Desulfofarcimen)
The steps and any description are KEGG's general ones. This genome's genes are matched to them by orthology.

Reaction sequence 1
1. Phosphoenolpyruvate + D-Erythrose 4-phosphate => 2-Dehydro-3-deoxy-D-arabino-heptonate 7-phosphate. Phosphoenolpyruvate + D-Erythrose 4-phosphate + H2O <=> 2-Dehydro-3-deoxy-D-arabino-heptonate 7-phosphate + Orthophosphate (R01826, EC 2.5.1.54). Catalysed by 3-deoxy-7-phosphoheptulonate synthase: Dtox_0904, Dtox_0912, Dtox_1008, Dtox_2099.
2. 2-Dehydro-3-deoxy-D-arabino-heptonate 7-phosphate => 3-Dehydroquinate. 2-Dehydro-3-deoxy-D-arabino-heptonate 7-phosphate <=> 3-Dehydroquinate + Orthophosphate (R03083, EC 4.2.3.4). Catalysed by 3-dehydroquinate synthase: Dtox_0778.
3. 3-Dehydroquinate <=> 3-Dehydroshikimate. 3-Dehydroquinate <=> 3-Dehydroshikimate + H2O (R03084, EC 4.2.1.10). Catalysed by 3-dehydroquinate dehydratase II: Dtox_2695.
4. 3-Dehydroshikimate <=> Shikimate. Shikimate + NADP+ <=> 3-Dehydroshikimate + NADPH + H+ (R02413, EC 1.1.1.25). Catalysed by shikimate dehydrogenase: Dtox_2746.
5. Shikimate => Shikimate 3-phosphate. ATP + Shikimate <=> ADP + Shikimate 3-phosphate (R02412, EC 2.7.1.71). Catalysed by shikimate kinase: Dtox_2745.
6. Shikimate 3-phosphate <=> 5-O-(1-Carboxyvinyl)-3-phosphoshikimate. Phosphoenolpyruvate + Shikimate 3-phosphate <=> Orthophosphate + 5-O-(1-Carboxyvinyl)-3-phosphoshikimate (R03460, EC 2.5.1.19). Catalysed by 3-phosphoshikimate 1-carboxyvinyltransferase: Dtox_0776.
7. 5-O-(1-Carboxyvinyl)-3-phosphoshikimate => Chorismate. 5-O-(1-Carboxyvinyl)-3-phosphoshikimate <=> Chorismate + Orthophosphate (R01714, EC 4.2.3.5). Catalysed by chorismate synthase: Dtox_0777.

Reaction sequence 2
1. Chorismate => Anthranilate. Chorismate + Ammonia <=> Anthranilate + Pyruvate + H2O (R00985, EC 4.1.3.27). Catalysed by anthranilate synthase component I: Dtox_0906; anthranilate synthase component II: Dtox_0907. Alternatively: Chorismate + L-Glutamine <=> Anthranilate + Pyruvate + L-Glutamate (R00986, EC 4.1.3.27). Catalysed by anthranilate synthase component I: Dtox_0906; anthranilate synthase component II: Dtox_0907.
2. Anthranilate <=> N-(5-Phospho-D-ribosyl)anthranilate. N-(5-Phospho-D-ribosyl)anthranilate + Diphosphate <=> Anthranilate + 5-Phospho-alpha-D-ribose 1-diphosphate (R01073, EC 2.4.2.18). Catalysed by anthranilate phosphoribosyltransferase: Dtox_0908, Dtox_1582.
3. N-(5-Phospho-D-ribosyl)anthranilate <=> 1-(2-Carboxyphenylamino)-1-deoxy-D-ribulose 5-phosphate (R03509, EC 5.3.1.24). Catalysed by phosphoribosylanthranilate isomerase: Dtox_0910, Dtox_2739, Dtox_2777.
4. 1-(2-Carboxyphenylamino)-1-deoxy-D-ribulose 5-phosphate <=> Indoleglycerol phosphate. 1-(2-Carboxyphenylamino)-1-deoxy-D-ribulose 5-phosphate <=> Indoleglycerol phosphate + CO2 + H2O (R03508, EC 4.1.1.48). Catalysed by indole-3-glycerol phosphate synthase: Dtox_0909, Dtox_2778.
5. Indoleglycerol phosphate <=> L-Tryptophan. L-Serine + Indoleglycerol phosphate <=> L-Tryptophan + D-Glyceraldehyde 3-phosphate + H2O (R02722, EC 4.2.1.20). Catalysed by tryptophan synthase alpha chain: Dtox_0911; tryptophan synthase beta chain: Dtox_1757; tryptophan synthase beta chain: Dtox_2085.

Reaction sequence 3
1. Chorismate <=> Prephenate (R01715, EC 5.4.99.5). Catalysed by chorismate mutase: Dtox_2113.
2. Prephenate => Phenylpyruvate. Prephenate <=> Phenylpyruvate + H2O + CO2 (R01373, EC 4.2.1.51). Catalysed by prephenate dehydratase: Dtox_0905.
3. Phenylpyruvate <=> L-Phenylalanine. L-Phenylalanine + 2-Oxoglutarate <=> Phenylpyruvate + L-Glutamate (R00694, EC 2.6.1.1, 2.6.1.9). Catalysed by aspartate aminotransferase: Dtox_2321; histidinol-phosphate aminotransferase: Dtox_0753, Dtox_0926; aspartate aminotransferase: Dtox_1313.

Reaction sequence 4
1. Chorismate <=> Prephenate. Reaction R01715 (Dtox_2113), as in step 1 of reaction sequence 3.
2. Prephenate <=> 3-(4-Hydroxyphenyl)pyruvate. Prephenate + NAD+ <=> 3-(4-Hydroxyphenyl)pyruvate + CO2 + NADH + H+ (R01728, EC 1.3.1.12). Catalysed by prephenate dehydrogenase: Dtox_1009.
3. 3-(4-Hydroxyphenyl)pyruvate <=> L-Tyrosine. L-Tyrosine + 2-Oxoglutarate <=> 3-(4-Hydroxyphenyl)pyruvate + L-Glutamate (R00734, EC 2.6.1.1, 2.6.1.9). Catalysed by aspartate aminotransferase: Dtox_2321; histidinol-phosphate aminotransferase: Dtox_0753, Dtox_0926; aspartate aminotransferase: Dtox_1313.

Further reactions
  L-Arogenate => L-Phenylalanine. L-Arogenate <=> L-Phenylalanine + H2O + CO2 (R00691, EC 4.2.1.51). Catalysed by prephenate dehydratase: Dtox_0905.
  Indoleglycerol phosphate <=> Indole. Indoleglycerol phosphate <=> Indole + D-Glyceraldehyde 3-phosphate (R02340, EC 4.2.1.20). Catalysed by tryptophan synthase alpha chain: Dtox_0911; tryptophan synthase beta chain: Dtox_1757; tryptophan synthase beta chain: Dtox_2085.
  Indole => L-Tryptophan. L-Serine + Indole <=> L-Tryptophan + H2O (R00674, EC 4.2.1.20). Catalysed by tryptophan synthase alpha chain: Dtox_0911; tryptophan synthase beta chain: Dtox_1757; tryptophan synthase beta chain: Dtox_2085.

This pathway is Phenylalanine, tyrosine and tryptophan biosynthesis - Desulfofarcimen acetoxidans.
KEGG pathway dae00400
Class: Metabolism > Amino acid metabolism

Modules complete in this genome
  Shikimate pathway, phosphoenolpyruvate + erythrose-4P => chorismate (M00022)
  Tryptophan biosynthesis, chorismate => tryptophan (M00023)
